One subsystem of Haecon_GEMv07 (haecon-GEM), a genome-scale metabolic model of Haemonchus contortus: 8 reactions and 6 genes.

1. MAR07235
   H2O + heparan sulfate, degradation product 9 => glucuronate + heparan sulfate, degradation product 10  (lysosome)
   Genes: V3C99_003803 or V3C99_008267

2. MAR07236
   H2O + heparan sulfate, degradation product 10 => H+ + heparan sulfate, degradation product 11 + sulfate  (lysosome)

3. MAR07243
   H2O + heparan sulfate, degradation product 17 => H+ + heparan sulfate, degradation product 18 + sulfate  (lysosome)

4. MAR07249
   H2O + heparan sulfate, degradation product 23 => H+ + heparan sulfate, degradation product 24 + sulfate  (lysosome)

5. MAR07251
   3 H2O + heparan sulfate, degradation product 25 => D-xylose + 2 galactose + glucuronate  (lysosome)

6. MAR07571
   H2O + hyaluronate => glucuronate + hyaluronan degradation product 1  (lysosome)
   Genes: V3C99_003803 or V3C99_008267

7. MAR07572
   H2O + hyaluronan degradation product 1 => hyaluronan biosynthesis, precursor 1 + N-acetylglucosamine  (lysosome)
   Genes: V3C99_002335 or V3C99_014236 or V3C99_014237 or V3C99_016309

8. MAR07573
   2 H2O + hyaluronan biosynthesis, precursor 1 => glucuronate + N-acetylglucosamine  (lysosome)
   Genes: V3C99_003803

Subsystem: Heparan sulfate degradation